# RNA processing > RNA modification > tRNA methylation > tRNA guanosine-methyltransferase (TRM5)

Organism: Helianthus annuus
Source: MapMan bin assignment (PLAZA 5.0)

Genes assigned to this bin (3):
- HanXRQChr10g0317371
- HanXRQChr12g0355841
- HanXRQChr11g0331971

Identifier: 16.5.7.10
Parent bin: RNA processing > RNA modification > tRNA methylation
